RNA processing > organelle machinery > pre-mRNA splicing > plastidial RNA splicing > splicing factor (CFM2)
Brassica oleracea, MapMan bin assignment (PLAZA 5.0)

Identifier: 16.11.4.1.2
Parent bin: RNA processing > organelle machinery > pre-mRNA splicing > plastidial RNA splicing

Genes assigned to this bin (1):
- BolC5t35144H
